GDP-L-fucose biosynthesis via de novo pathway in Kribbella amoyensis

Class: Nucleotide-sugar biosynthesis. Proteins placed by automatic annotation (unreviewed entries).

Sub-pathway: GDP-L-fucose from GDP-alpha-D-mannose
Step 2 of 2: GDP-L-fucose synthase (EC 1.1.1.271). Genes: fcl (FB561_4454, A0A561BWT1)
  GDP-beta-L-fucose + NADP(+) = GDP-4-dehydro-alpha-D-rhamnose + NADPH + H(+) [RHEA:18885]
